alpha-Linolenic acid metabolism - Cryptococcus deneoformans JEC21
KEGG pathway cne00592
Organism: Cryptococcus deneoformans JEC21 (Eukaryotes > Fungi > Basidiomycetes > Tremellomycetes)
Genes are placed on KEGG's reference pathway by orthology. The organism may not use every step.
Class: Metabolism > Lipid metabolism

Reactions:
OPC8-CoA => trans-2-Enoyl-OPC8-CoA. OPC8-CoA + FAD <=> trans-2-Enoyl-OPC8-CoA + FADH2 (R07888, EC 1.3.3.6). Catalysed by acyl-CoA oxidase: CNG00320.
3-Oxo-OPC8-CoA => OPC6-CoA. OPC6-CoA + Acetyl-CoA <=> CoA + 3-Oxo-OPC8-CoA (R07891, EC 2.3.1.16). Catalysed by acetyl-CoA acyltransferase 1: CNA04700.
OPC6-CoA => trans-2-Enoyl-OPC6-CoA. OPC6-CoA + FAD <=> trans-2-Enoyl-OPC6-CoA + FADH2 (R07892, EC 1.3.3.6). Catalysed by acyl-CoA oxidase: CNG00320.
3-Oxo-OPC6-CoA => OPC4-CoA. OPC4-CoA + Acetyl-CoA <=> CoA + 3-Oxo-OPC6-CoA (R07895, EC 2.3.1.16). Catalysed by acetyl-CoA acyltransferase 1: CNA04700.
OPC4-CoA => trans-2-Enoyl-OPC4-CoA. OPC4-CoA + FAD <=> trans-2-Enoyl-OPC4-CoA + FADH2 (R07896, EC 1.3.3.6). Catalysed by acyl-CoA oxidase: CNG00320.
3-Oxo-OPC4-CoA => (+)-7-Isojasmonic acid CoA. (+)-7-Isojasmonic acid CoA + Acetyl-CoA <=> CoA + 3-Oxo-OPC4-CoA (R07899, EC 2.3.1.16). Catalysed by acetyl-CoA acyltransferase 1: CNA04700.
